Pathway: Folate transport and metabolism - Sphingobium wenxiniae
KEGG pathway sbd04981
Organism: Sphingobium wenxiniae (Prokaryotes > Bacteria > Alphaproteobacteria > Sphingobium)
The steps and any description are KEGG's general ones. This genome's genes are matched to them by orthology.
Class: Organismal Systems > Digestive system

[Genes]
  ATN00_16870: 5-formyltetrahydrofolate cyclo-ligase [K01934; EC 6.3.3.2]
  ATN00_10895: diacylglycerol kinase [K00287; EC 1.5.1.3]
  glyA (ATN00_13310): serine hydroxymethyltransferase [K00600; EC 2.1.2.1]
  ATN00_16915: thymidylate synthase [K00560; EC 2.1.1.45]
  ATN00_18410: methionine synthase [K00548; EC 2.1.1.13]
  ATN00_18415: 5-methyltetrahydrofolate--homocysteine methyltransferase [K00548; EC 2.1.1.13]
